Organism: Olea europaea
Source: MapMan bin assignment (PLAZA 5.0)

Genes assigned to this bin (2):
- Oeu021950.1
- Oeu024063.2

MapMan bin: Cell cycle organisation > mitosis and meiosis > chromosome segregation > kinetochore proteins > kinetochore assembly protein (CENP-C)
Identifier: 13.3.2.3.1
Parent bin: Cell cycle organisation > mitosis and meiosis > chromosome segregation > kinetochore proteins
